A KEGG organism pathway
Organism: Kurthia sp. 11kri321 (Prokaryotes > Bacteria > Bacilli > Kurthia)
Derived from the reference map by orthology, which does not show that the pathway is active here.

[Reaction sequence 1]
Step 1: L-Glutamate => 4-Aminobutanoate. L-Glutamate <=> 4-Aminobutanoate + CO2 (R00261, EC 4.1.1.15). Catalysed by glutamate decarboxylase: ASO14_141.
Step 2: 4-Aminobutanoate <=> Succinate semialdehyde. 4-Aminobutanoate + 2-Oxoglutarate <=> Succinate semialdehyde + L-Glutamate (R01648, EC 2.6.1.19). Catalysed by 4-aminobutyrate aminotransferase / (S)-3-amino-2-methylpropionate transaminase / 5-aminovalerate transaminase: gabT (ASO14_653).
Step 3: Succinate semialdehyde => Succinate. Succinate semialdehyde + NAD+ + H2O <=> Succinate + NADH + H+ (R00713, EC 1.2.1.16). Catalysed by succinate-semialdehyde dehydrogenase / glutarate-semialdehyde dehydrogenase: gabD (ASO14_654). Alternatively: Succinate semialdehyde + NADP+ + H2O <=> Succinate + NADPH + H+ (R00714, EC 1.2.1.16, 1.2.1.79). Catalysed by succinate-semialdehyde dehydrogenase / glutarate-semialdehyde dehydrogenase: gabD.

[Further reactions]
  L-Glutamate <=> Ammonia + 2-Oxoglutarate. L-Glutamate + NAD+ + H2O <=> 2-Oxoglutarate + Ammonia + NADH + H+ (R00243, EC 1.4.1.2). Catalysed by glutamate dehydrogenase: gluD (ASO14_739).
  L-Glutamate <=> Ammonia + 2-Oxoglutarate. L-Glutamate + NADP+ + H2O <=> 2-Oxoglutarate + Ammonia + NADPH + H+ (R00248, EC 1.4.1.13, 1.4.1.4). Catalysed by glutamate dehydrogenase (NADP+): ASO14_1910; glutamate synthase (NADPH) large chain: ASO14_681; glutamate synthase (NADPH) small chain: gltD (ASO14_682).
  L-Glutamine + 2-Oxoglutarate => L-Glutamate. 2 L-Glutamate + NADP+ <=> L-Glutamine + 2-Oxoglutarate + NADPH + H+ (R00114, EC 1.4.1.13). Catalysed by glutamate synthase (NADPH) large chain: ASO14_681; glutamate synthase (NADPH) small chain: gltD.
  L-Glutamate => L-Glutamine. ATP + L-Glutamate + Ammonia <=> ADP + Orthophosphate + L-Glutamine (R00253, EC 6.3.1.2). Catalysed by glutamine synthetase: glnA (ASO14_2051).
  L-Glutamine => Ammonia + L-Glutamate. L-Glutamine + H2O <=> L-Glutamate + Ammonia (R00256, EC 3.5.1.2, 6.3.5.5). Catalysed by glutaminase: glsA (ASO14_614); carbamoyl-phosphate synthase large subunit: carB (ASO14_2215); carbamoyl-phosphate synthase small subunit: carA (ASO14_2216); phosphoribosylformylglycinamidine synthase subunit PurQ / glutaminase: purQ (ASO14_394).
  L-Glutamine => Carbamoyl phosphate. 2 ATP + L-Glutamine + HCO3- + H2O <=> 2 ADP + Orthophosphate + L-Glutamate + Carbamoyl phosphate (R00575, EC 6.3.5.5). Catalysed by carbamoyl-phosphate synthase large subunit: carB; carbamoyl-phosphate synthase small subunit: carA.
  2-Oxoglutaramate => 2-Oxoglutarate. 2-Oxoglutaramate + H2O <=> 2-Oxoglutarate + Ammonia (R00269, EC 3.5.1.3). Catalysed by omega-amidase: ASO14_2611.
  L-Glutamine => D-Glucosamine 6-phosphate. L-Glutamine + D-Fructose 6-phosphate <=> L-Glutamate + D-Glucosamine 6-phosphate (R00768, EC 2.6.1.16). Catalysed by glutamine---fructose-6-phosphate transaminase (isomerizing): glmS (ASO14_90).
  L-Glutamine => 5-Phosphoribosylamine. 5-Phosphoribosylamine + Diphosphate + L-Glutamate <=> L-Glutamine + 5-Phospho-alpha-D-ribose 1-diphosphate + H2O (R01072, EC 2.4.2.14). Catalysed by amidophosphoribosyltransferase: purF (ASO14_396).
  (S)-1-Pyrroline-5-carboxylate <=> L-Glutamate. (S)-1-Pyrroline-5-carboxylate + NAD+ + 2 H2O <=> L-Glutamate + NADH + H+ (R00707, EC 1.2.1.88). Catalysed by 1-pyrroline-5-carboxylate dehydrogenase: pruA (ASO14_737), pruA (ASO14_968).
  (S)-1-Pyrroline-5-carboxylate <=> L-Glutamate. (S)-1-Pyrroline-5-carboxylate + NADP+ + 2 H2O <=> L-Glutamate + NADPH + H+ (R00708, EC 1.2.1.88). Catalysed by 1-pyrroline-5-carboxylate dehydrogenase: pruA.
  Pyruvate => L-Alanine. L-Alanine + NAD+ + H2O <=> Pyruvate + Ammonia + NADH + H+ (R00396, EC 1.4.1.1). Catalysed by alanine dehydrogenase: ald (ASO14_877).
  2-Oxosuccinamate => Oxaloacetate. 2-Oxosuccinamate + H2O <=> Oxaloacetate + Ammonia (R00348, EC 3.5.1.3). Catalysed by omega-amidase: ASO14_2611.
  L-Aspartate => Oxaloacetate. L-Aspartate + H2O + Oxygen <=> Oxaloacetate + Ammonia + Hydrogen peroxide (R00357, EC 1.4.3.16). Catalysed by L-aspartate oxidase: nadB (ASO14_2843).
  L-Asparagine => L-Aspartate. L-Asparagine + H2O <=> L-Aspartate + Ammonia (R00485, EC 3.5.1.1). Catalysed by L-asparaginase: ASO14_1996.
  L-Aspartate <=> D-Aspartate (R00491, EC 5.1.1.13). Catalysed by aspartate racemase: ASO14_444.
  L-Aspartate <=> L-Asparagine. ATP + L-Aspartate + L-Glutamine + H2O <=> AMP + Diphosphate + L-Asparagine + L-Glutamate (R00578, EC 6.3.5.4). Catalysed by asparagine synthase (glutamine-hydrolysing): asnB (ASO14_441).
  L-Aspartate => N6-(1,2-Dicarboxyethyl)-AMP. GTP + IMP + L-Aspartate <=> GDP + Orthophosphate + N6-(1,2-Dicarboxyethyl)-AMP (R01135, EC 6.3.4.4). Catalysed by adenylosuccinate synthase: purA (ASO14_2918).
  N6-(1,2-Dicarboxyethyl)-AMP => Fumarate. N6-(1,2-Dicarboxyethyl)-AMP <=> Fumarate + AMP (R01083, EC 4.3.2.2). Catalysed by adenylosuccinate lyase: purB (ASO14_391).
  L-Aspartate => N-Carbamoyl-L-aspartate. Carbamoyl phosphate + L-Aspartate <=> Orthophosphate + N-Carbamoyl-L-aspartate (R01397, EC 2.1.3.2). Catalysed by aspartate carbamoyltransferase catalytic subunit: pyrB (ASO14_2218).
  L-Aspartate => N-(L-Arginino)succinate. ATP + L-Citrulline + L-Aspartate <=> AMP + Diphosphate + N-(L-Arginino)succinate (R01954, EC 6.3.4.5). Catalysed by argininosuccinate synthase: argG (ASO14_1631).
  N-(L-Arginino)succinate => Fumarate. N-(L-Arginino)succinate <=> Fumarate + L-Arginine (R01086, EC 4.3.2.1). Catalysed by argininosuccinate lyase: argH (ASO14_1630).

[Compounds on the reference map, across all species]
Ammonia; Pyruvate; L-Glutamate; 2-Oxoglutarate; Oxaloacetate; L-Alanine; Succinate; L-Aspartate; L-Glutamine; Fumarate; L-Asparagine; Citrate; Carbamoyl phosphate; Succinate semialdehyde; 4-Aminobutanoate; D-Glucosamine 6-phosphate; D-Aspartate; N-Carbamoyl-L-aspartate; 2-Oxoglutaramate; N-Acetyl-L-aspartate; 2-Oxosuccinamate; 5-Phosphoribosylamine; N-(L-Arginino)succinate; N6-(1,2-Dicarboxyethyl)-AMP; (S)-1-Pyrroline-5-carboxylate; N-Acetylaspartylglutamate; beta-Citryl-L-glutamate; N-Acetylaspartylglutamylglutamate

Name of this pathway: Alanine, aspartate and glutamate metabolism - Kurthia sp. 11kri321
KEGG pathway kur00250
Class: Metabolism > Amino acid metabolism

[Modules complete in this genome]
  GABA (gamma-Aminobutyrate) shunt (M00027)

[Related pathways]
  Glycolysis / Gluconeogenesis; Citrate cycle (TCA cycle); Arginine biosynthesis; Purine metabolism; Pyrimidine metabolism; Glycine, serine and threonine metabolism; Monobactam biosynthesis; Lysine biosynthesis; Arginine and proline metabolism; Histidine metabolism; beta-Alanine metabolism; Cyanoamino acid metabolism; D-Amino acid metabolism; Glutathione metabolism; Amino sugar and nucleotide sugar metabolism; Pyruvate metabolism; Glyoxylate and dicarboxylate metabolism; Butanoate metabolism; C5-Branched dibasic acid metabolism; Nicotinate and nicotinamide metabolism; Pantothenate and CoA biosynthesis; Porphyrin metabolism; Nitrogen metabolism
